A KEGG organism pathway
Organism: Streptomyces gilvosporeus (Prokaryotes > Bacteria > Actinomycetota > Streptomyces)
Projected from a reference pathway through KEGG orthologs, so not all of it need apply to this organism.

## Reactions
  3-Cyano-L-alanine => gamma-Glutamyl-beta-cyanoalanine. 3-Cyano-L-alanine + L-Glutamate <=> gamma-Glutamyl-beta-cyanoalanine + H2O (R03970, EC 2.3.2.2). Catalysed by gamma-glutamyltranspeptidase / glutathione hydrolase: B1H19_32180.
  3-Aminopropiononitrile => gamma-Glutamyl-beta-aminopropiononitrile. 3-Aminopropiononitrile + L-Glutamate <=> gamma-Glutamyl-beta-aminopropiononitrile + H2O (R03971, EC 2.3.2.2). Catalysed by gamma-glutamyltranspeptidase / glutathione hydrolase: B1H19_32180.
  Dhurrin => (S)-4-Hydroxymandelonitrile. Dhurrin + H2O <=> (S)-4-Hydroxymandelonitrile + beta-D-Glucose (R10035, EC 3.2.1.21). Catalysed by beta-glucosidase: B1H19_14130; beta-glucosidase: B1H19_14640.
  Glycine <=> L-Serine. 5,10-Methylenetetrahydrofolate + Glycine + H2O <=> Tetrahydrofolate + L-Serine (R00945, EC 2.1.2.1). Catalysed by glycine hydroxymethyltransferase: B1H19_27490, glyA (B1H19_25350), B1H19_27965.
  Prunasin => Mandelonitrile. Prunasin + H2O <=> Mandelonitrile + D-Glucose (R02558, EC 3.2.1.21). Catalysed by beta-glucosidase: B1H19_14130; beta-glucosidase: B1H19_14640.
  Amygdalin => Prunasin. Prunasin + D-Glucose <=> Amygdalin + H2O (R02985, EC 3.2.1.21). Catalysed by beta-glucosidase: B1H19_14130; beta-glucosidase: B1H19_14640.
  Lotaustralin => (2R)-2-Hydroxy-2-methylbutanenitrile. Lotaustralin + H2O <=> (2R)-2-Hydroxy-2-methylbutanenitrile + beta-D-Glucose (R10039, EC 3.2.1.21). Catalysed by beta-glucosidase: B1H19_14130; beta-glucosidase: B1H19_14640.
  Linamarin => Acetone cyanohydrin. Linamarin + H2O <=> Acetone cyanohydrin + beta-D-Glucose (R10040, EC 3.2.1.21). Catalysed by beta-glucosidase: B1H19_14130; beta-glucosidase: B1H19_14640.

This pathway is Cyanoamino acid metabolism - Streptomyces gilvosporeus.
KEGG pathway sgv00460
Class: Metabolism > Metabolism of other amino acids
